Nucleocytoplasmic transport - Labrus mixtus (cuckoo wrasse)
KEGG pathway lmix03013
Organism: Labrus mixtus (cuckoo wrasse) (Eukaryotes > Animals > Fishes > other Teleostei)
The steps and any description are KEGG's general ones. This genome's genes are matched to them by orthology.
Class: Genetic Information Processing > Translation

The exchange of molecules between the nucleus and cytoplasm is mediated through nuclear pore complexes (NPCs) embedded in the nuclear envelope. The NPC is composed of highly conserved, distinct structural modules: the inner pore ring, the cytoplasmic and nuclear rings as well as the cytoplasmic filaments and the nuclear basket. Nuclear transport receptors (e.g. importins and exportins) mediate translocation of cargos through the NPC. Cargo proteins harbouring a nuclear export signal (NES) bind to exportins and Ran-GTP to form an export complex in the nucleoplasm. Nuclear export of bulk mRNA is provided by the non-karyopherin transport proteins TAP-p15 in a Ran-GTP-independent manner. Several EJC factors are known to function in mRNA export.

Genes:
eef1a1a (132975575): (RefSeq) elongation factor 1-alpha 1a [K03231]
132981980: elongation factor 1-alpha 1 [K03231]
132990639: elongation factor 1-alpha-like [K03231]
132991277: elongation factor 1-alpha [K03231]
132991278: elongation factor 1-alpha [K03231]
eef1a1l3 (132994342): (RefSeq) elongation factor 1-alpha-like [K03231]
senp2 (132993167): (RefSeq) sentrin-specific protease 2 isoform X1 [K03345; EC 3.4.22.68]
nmd3 (132980594): 60S ribosomal export protein NMD3 [K07562]
ran (132981888): (RefSeq) GTP-binding nuclear protein Ran [K07936]
tprb (132968149): nucleoprotein TPR [K09291]
132978613: nucleoprotein TPR [K09291]
132953889: ubiquitin-conjugating enzyme E2 I [K10577]
ube2ib (132955650): ubiquitin-conjugating enzyme E2 I [K10577]
sumo1 (132959550): small ubiquitin-related modifier [K12160]
sumo3b (132987327): small ubiquitin-related modifier [K12160]
132992646: small ubiquitin-related modifier [K12160]
sumo3a (132993559): small ubiquitin-related modifier [K12160]
132995472: small ubiquitin-related modifier [K12160]
ranbp2 (132987233): E3 SUMO-protein ligase RanBP2 [K12172; EC 2.3.2.-]
ddx39b (132991027): (RefSeq) DEAD (Asp-Glu-Ala-Asp) box polypeptide 39B isoform X1 [K12812; EC 5.6.2.7]
acin1b (132958087): (RefSeq) apoptotic chromatin condensation inducer 1b [K12875]
acin1a (132978741): (RefSeq) apoptotic chromatin condensation inducer in the nucleus isoform X1 [K12875]
rbm8a (132983558): (RefSeq) RNA-binding protein 8A isoform X1 [K12876]
magoh (132958272): (RefSeq) protein mago nashi homolog [K12877]
thoc1 (132979272): (RefSeq) THO complex subunit 1 isoform X1 [K12878]
thoc2 (132988225): (RefSeq) THO complex subunit 2 isoform X1 [K12879]
thoc3 (132982223): (RefSeq) THO complex subunit 3 [K12880]
132981578: THO complex subunit 4-like isoform X1 [K12881]
alyref (132995724): (RefSeq) THO complex subunit 4 isoform X1 [K12881]
ncbp1 (132982195): nuclear cap-binding protein subunit 1 [K12882]
ncbp2 (132971070): (RefSeq) nuclear cap-binding protein subunit 2 [K12883]
eif4a3 (132993458): (RefSeq) eukaryotic initiation factor 4A-III [K13025; EC 5.6.2.7]
pnn (132993058): (RefSeq) pinin [K13114]
snupn (132972818): (RefSeq) snurportin-1 [K13151]
srrm1 (132993386): (RefSeq) serine/arginine repetitive matrix protein 1 isoform X1 [K13171]
thoc5 (132974190): (RefSeq) THO complex subunit 5 homolog [K13174]
thoc6 (132954292): (RefSeq) THO complex subunit 6 homolog [K13175]
132977525: THO complex subunit 7 homolog isoform X1 [K13176]
132977527: THO complex subunit 7 homolog isoform X1 [K13176]
132977529: THO complex subunit 7 homolog [K13176]
132977531: THO complex subunit 7 homolog [K13176]
132977603: THO complex subunit 7 homolog [K13176]
sec13 (132977160): protein transport protein SEC13 [K14004]
nxf1a (132982050): nuclear RNA export factor [K14284]
nxt2 (132982447): NTF2-related export protein 1/2 [K14285]
xpot (132956117): exportin-T [K14288]
132975340: exportin-5 [K14289]
xpo1b (132975893): exportin-1 [K14290]
xpo1a (132982505): exportin-1 [K14290]
phax (132956097): phosphorylated adapter RNA export protein [K14291]
kpnb1 (132995357): importin subunit beta-1 [K14293]
pym1 (132989920): partner of Y14 and mago [K14294]
nup50 (132956264): nuclear pore complex protein Nup50 [K14295]
nup153 (132990563): nuclear pore complex protein Nup153 [K14296]
nup98 (132988653): nuclear pore complex protein Nup98-Nup96 [K14297]
rae1 (132977650): mRNA export factor [K14298]
seh1l (132983418): nucleoporin SEH1 [K14299]
nup133 (132982607): nuclear pore complex protein Nup133 [K14300]
nup107 (132956582): nuclear pore complex protein Nup107 [K14301]
nup37 (132956558): nuclear pore complex protein Nup37 [K14302]
nup160 (132973044): nuclear pore complex protein Nup160 [K14303]
nup85 (132995434): nuclear pore complex protein Nup85 [K14304]
nup43 (132984737): nuclear pore complex protein Nup43 [K14305]
nup62l (132987407): nuclear pore complex protein Nup62 [K14306]
nup58 (132994591): nucleoporin p58/p45 [K14307]
nup54 (132991795): nuclear pore complex protein Nup54 [K14308]
nup93 (132973351): nuclear pore complex protein Nup93 [K14309]
nup205 (132973298): nuclear pore complex protein Nup205 [K14310]
nup188 (132992273): nuclear pore complex protein Nup188 [K14311]
nup155 (132991982): nuclear pore complex protein Nup155 [K14312]
nup35 (132986906): nuclear pore complex protein Nup53 [K14313]
nup210 (132989348): nuclear pore complex protein Nup210 [K14314]
ndc1 (132979442): nucleoporin NDC1 [K14315]
pom121 (132988833): nuclear pore complex protein Nup121 [K14316]
nup214 (132992053): nuclear pore complex protein Nup214 [K14317]
nup88 (132980773): nuclear pore complex protein Nup88 [K14318]
rangap1a (132954098): Ran GTPase-activating protein 1 [K14319]
rangap1b (132955280): Ran GTPase-activating protein 1 [K14319]
aaas (132989765): aladin [K14320]
nup42 (132991270): nucleoporin-like protein 2 [K14321]
casc3 (132995594): protein CASC3 [K14323]
sap18 (132959694): histone deacetylase complex subunit SAP18 [K14324]
132954170: RNA-binding protein with serine-rich domain 1-like [K14325]
132967142: regulator of nonsense transcripts 1-like [K14326; EC 5.6.2.5, 5.6.2.3]
132978967: regulator of nonsense transcripts 1 [K14326; EC 5.6.2.5, 5.6.2.3]
upf2 (132956764): regulator of nonsense transcripts 2 [K14327]
upf3b (132982165): regulator of nonsense transcripts 3 [K14328]
upf3a (132986658): regulator of nonsense transcripts 3 [K14328]
kpna5 (132983295): importin subunit alpha-6/7 [K15042]
kpna6 (132991714): importin subunit alpha-6/7 [K15042]
kpna2 (132954353): importin subunit alpha-1/8 [K15043]
kpna7 (132985388): importin subunit alpha-1/8 [K15043]
132985679: importin subunit alpha-1/8 [K15043]
tnpo3 (132956713): transportin-3 [K15436]
cse1l (132977391): exportin-2 (importin alpha re-exporter) [K18423]
xpo7 (132992228): exportin-7 [K18460]
132977476: ATP-dependent RNA helicase DDX19B [K18655; EC 5.6.2.7]
ddx19a (132990020): (RefSeq) ATP-dependent RNA helicase DDX19A [K18655; EC 5.6.2.7]
gle1 (132974745): nucleoporin GLE1 [K18723]
132954514: transportin-2 [K18727]
tnpo2b (132983620): transportin-2 [K18727]
tnpo1 (132991807): transportin-1 [K18752]
ipo8 (132956224): importin-8 isoform X1 [K18755]
ipo4 (132994079): importin-4 [K20221]
ipo5 (132959816): importin-5 [K20222]
ipo7 (132974009): importin-7 [K20223]
ipo9 (132978170): importin-9 [K20224]
tmem33 (132981668): transmembrane protein 33 [K20724]
kpna4 (132980585): importin subunit alpha-4/3 [K23583]
kpna3 (132986715): importin subunit alpha-4/3 [K23583]
kpna1 (132994469): importin subunit alpha-5 [K23940]
ahctf1 (132976454): protein ELYS [K25129]
ipo11 (132974602): importin-11 [K25201]
xpo4 (132986858): exportin-4 [K25203]
xpo6 (132995413): exportin-6 [K25204]
